ABA biosynthesis and mediated signaling

Organism: Citrus sinensis
Source: Plant Reactome R-CSI-3899368

Inferred computationally, by protein orthology, from the curated rice pathway; names of forms and residue numbers follow that pathway's proteins.

Parent pathway: Hormone signaling, transport, and metabolism
Child pathways:
- Abscisic acid biosynthesis
- Abscisic acid (ABA) mediated signaling

Participating genes (sub-pathways included) (47): orange1.1g000629m, orange1.1g000669m, orange1.1g000981m, orange1.1g001024m, orange1.1g002015m, orange1.1g002311m, orange1.1g002932m, orange1.1g003040m, orange1.1g003951m, orange1.1g006259m, orange1.1g007291m, orange1.1g007379m, orange1.1g007605m, orange1.1g008007m, orange1.1g008868m, orange1.1g008875m, orange1.1g008880m, orange1.1g008890m, orange1.1g009070m, orange1.1g009083m, orange1.1g009092m, orange1.1g009094m, orange1.1g010806m, orange1.1g013188m, orange1.1g013488m, orange1.1g013529m, orange1.1g014853m, orange1.1g015386m, orange1.1g015522m, orange1.1g017860m, orange1.1g017933m, orange1.1g017936m, orange1.1g019836m, orange1.1g019900m, orange1.1g019901m, orange1.1g020133m, orange1.1g023058m, orange1.1g023553m, orange1.1g023554m, orange1.1g023573m, orange1.1g023613m, orange1.1g036852m, orange1.1g040986m, orange1.1g044599m, orange1.1g044684m, orange1.1g044992m, orange1.1g046348m